Organism: Arabidopsis thaliana
Source: MapMan bin assignment (MapMan store resource 532)

Genes assigned to this bin (1):
- SCE1 (sumo conjugation enzyme 1)

MapMan bin: Protein homeostasis > ubiquitin-proteasome system > ubiquitin-fold protein conjugation > SUMO conjugation (sumoylation) > SUMO conjugation E2 enzyme (SCE1)
Identifier: 19.2.2.2.3
Parent bin: Protein homeostasis > ubiquitin-proteasome system > ubiquitin-fold protein conjugation > SUMO conjugation (sumoylation)
